Pathway: Phenylalanine, tyrosine and tryptophan biosynthesis - Paracoccus yeei
KEGG pathway pye00400
Organism: Paracoccus yeei (Prokaryotes > Bacteria > Alphaproteobacteria > Paracoccus)
The steps and any description are KEGG's general ones. This genome's genes are matched to them by orthology.
Class: Metabolism > Amino acid metabolism

## Shikimate pathway, phosphoenolpyruvate + erythrose-4P => chorismate (module M00022, complete in this genome)
1. Phosphoenolpyruvate + D-Erythrose 4-phosphate => 2-Dehydro-3-deoxy-D-arabino-heptonate 7-phosphate. Phosphoenolpyruvate + D-Erythrose 4-phosphate + H2O <=> 2-Dehydro-3-deoxy-D-arabino-heptonate 7-phosphate + Orthophosphate (R01826, EC 2.5.1.54). Catalysed by 3-deoxy-7-phosphoheptulonate synthase: A6J80_18975.
2. 2-Dehydro-3-deoxy-D-arabino-heptonate 7-phosphate => 3-Dehydroquinate. 2-Dehydro-3-deoxy-D-arabino-heptonate 7-phosphate <=> 3-Dehydroquinate + Orthophosphate (R03083, EC 4.2.3.4). Catalysed by 3-dehydroquinate synthase: A6J80_19125.
3. 3-Dehydroquinate <=> 3-Dehydroshikimate. 3-Dehydroquinate <=> 3-Dehydroshikimate + H2O (R03084, EC 4.2.1.10). Catalysed by 3-dehydroquinate dehydratase II: aroQ (A6J80_09985).
4. 3-Dehydroshikimate <=> Shikimate. Shikimate + NADP+ <=> 3-Dehydroshikimate + NADPH + H+ (R02413, EC 1.1.1.25). Catalysed by shikimate dehydrogenase: A6J80_09580.
5. Shikimate => Shikimate 3-phosphate. ATP + Shikimate <=> ADP + Shikimate 3-phosphate (R02412, EC 2.7.1.71). Catalysed by shikimate kinase: A6J80_19130.
6. Shikimate 3-phosphate <=> 5-O-(1-Carboxyvinyl)-3-phosphoshikimate. Phosphoenolpyruvate + Shikimate 3-phosphate <=> Orthophosphate + 5-O-(1-Carboxyvinyl)-3-phosphoshikimate (R03460, EC 2.5.1.19). Catalysed by 3-phosphoshikimate 1-carboxyvinyltransferase: aroA (A6J80_15565).
7. 5-O-(1-Carboxyvinyl)-3-phosphoshikimate => Chorismate. 5-O-(1-Carboxyvinyl)-3-phosphoshikimate <=> Chorismate + Orthophosphate (R01714, EC 4.2.3.5). Catalysed by chorismate synthase: A6J80_14670.

## Tryptophan biosynthesis, chorismate => tryptophan (module M00023, complete in this genome)
1. Chorismate => Anthranilate. Chorismate + Ammonia <=> Anthranilate + Pyruvate + H2O (R00985, EC 4.1.3.27). Catalysed by anthranilate synthase component I: A6J80_15210; anthranilate synthase component II: A6J80_15190. Alternatively: Chorismate + L-Glutamine <=> Anthranilate + Pyruvate + L-Glutamate (R00986, EC 4.1.3.27). Catalysed by anthranilate synthase component I: A6J80_15210; anthranilate synthase component II: A6J80_15190.
2. Anthranilate <=> N-(5-Phospho-D-ribosyl)anthranilate. N-(5-Phospho-D-ribosyl)anthranilate + Diphosphate <=> Anthranilate + 5-Phospho-alpha-D-ribose 1-diphosphate (R01073, EC 2.4.2.18). Catalysed by anthranilate phosphoribosyltransferase: trpD (A6J80_15185).
3. N-(5-Phospho-D-ribosyl)anthranilate <=> 1-(2-Carboxyphenylamino)-1-deoxy-D-ribulose 5-phosphate (R03509, EC 5.3.1.24). Catalysed by phosphoribosylanthranilate isomerase: A6J80_02510.
4. 1-(2-Carboxyphenylamino)-1-deoxy-D-ribulose 5-phosphate <=> Indoleglycerol phosphate. 1-(2-Carboxyphenylamino)-1-deoxy-D-ribulose 5-phosphate <=> Indoleglycerol phosphate + CO2 + H2O (R03508, EC 4.1.1.48). Catalysed by indole-3-glycerol phosphate synthase: A6J80_15175.
5. Indoleglycerol phosphate <=> L-Tryptophan. L-Serine + Indoleglycerol phosphate <=> L-Tryptophan + D-Glyceraldehyde 3-phosphate + H2O (R02722, EC 4.2.1.20). Catalysed by tryptophan synthase alpha chain: A6J80_08555; tryptophan synthase beta chain: trpB (A6J80_02505).

## Phenylalanine biosynthesis, chorismate => phenylpyruvate => phenylalanine (module M00024, partly present)
1. Chorismate <=> Prephenate (R01715, EC 5.4.99.5). Catalysed by chorismate mutase: A6J80_12680.
2. Prephenate => Phenylpyruvate. Prephenate <=> Phenylpyruvate + H2O + CO2 (R01373, EC 4.2.1.51). Catalysed by prephenate dehydratase: A6J80_03175.
3. Phenylpyruvate <=> L-Phenylalanine. L-Phenylalanine + 2-Oxoglutarate <=> Phenylpyruvate + L-Glutamate (R00694, EC 2.6.1.1, 2.6.1.9). Catalysed by aspartate aminotransferase: A6J80_16010; aspartate aminotransferase: A6J80_12475; histidinol-phosphate aminotransferase: A6J80_17640, A6J80_06870.

## Tyrosine biosynthesis, chorismate => HPP => tyrosine (module M00025, partly present)
1. Chorismate <=> Prephenate. Reaction R01715 (A6J80_12680), as in step 1 of module M00024.
2. Prephenate <=> 3-(4-Hydroxyphenyl)pyruvate. Prephenate + NAD+ <=> 3-(4-Hydroxyphenyl)pyruvate + CO2 + NADH + H+ (R01728, EC 1.3.1.12). Catalysed by cyclohexadieny/prephenate dehydrogenase: A6J80_17645; prephenate dehydrogenase: A6J80_22410.
3. 3-(4-Hydroxyphenyl)pyruvate <=> L-Tyrosine. L-Tyrosine + 2-Oxoglutarate <=> 3-(4-Hydroxyphenyl)pyruvate + L-Glutamate (R00734, EC 2.6.1.1, 2.6.1.9). Catalysed by aspartate aminotransferase: A6J80_16010; aspartate aminotransferase: A6J80_12475; histidinol-phosphate aminotransferase: A6J80_17640, A6J80_06870.

## Further reactions
  L-Arogenate => L-Tyrosine. L-Arogenate + NAD+ <=> L-Tyrosine + CO2 + NADH + H+ (R00732, EC 1.3.1.43). Catalysed by cyclohexadieny/prephenate dehydrogenase: A6J80_17645.
  L-Arogenate => L-Phenylalanine. L-Arogenate <=> L-Phenylalanine + H2O + CO2 (R00691, EC 4.2.1.51). Catalysed by prephenate dehydratase: A6J80_03175.
  3-Dehydroshikimate => 3,4-Dihydroxybenzoate. 3-Dehydroshikimate <=> 3,4-Dihydroxybenzoate + H2O (R01627, EC 4.2.1.118). Catalysed by 3-dehydroshikimate dehydratase: A6J80_13490.
  Indoleglycerol phosphate <=> Indole. Indoleglycerol phosphate <=> Indole + D-Glyceraldehyde 3-phosphate (R02340, EC 4.2.1.20). Catalysed by tryptophan synthase alpha chain: A6J80_08555; tryptophan synthase beta chain: trpB.
  Indole => L-Tryptophan. L-Serine + Indole <=> L-Tryptophan + H2O (R00674, EC 4.2.1.20). Catalysed by tryptophan synthase alpha chain: A6J80_08555; tryptophan synthase beta chain: trpB.

## Modules complete in this genome
  Shikimate pathway, phosphoenolpyruvate + erythrose-4P => chorismate (M00022)
  Tryptophan biosynthesis, chorismate => tryptophan (M00023)
